# Predicted complex FDPS-FIGNL1
Organism: Homo sapiens
Complex Portal accession: CPX-22305

Components:
- FDPS (Farnesyl pyrophosphate synthase, UniProt P14324)
- FIGNL1 (Fidgetin-like protein 1, UniProt Q6PIW4)

hu.MAP: huMAP3_00313.1
Evidence: machine learning method evidence used in automatic assertion (ECO:0008004)